Organism: Acidiphilium rubrum. Proteins placed by automatic annotation (unreviewed entries).

Member: pyrroloquinoline-quinone synthase (EC 1.3.3.11). Genes: pqqC (SAMN05421828_102189, A0A8G2CI73)
  6-(2-amino-2-carboxyethyl)-7,8-dioxo-1,2,3,4,7,8-hexahydroquinoline-2,4-dicarboxylate + 3 O2 = pyrroloquinoline quinone + 2 H2O2 + 2 H2O + H(+) [RHEA:10692]
Member: PqqA peptide cyclase (EC 1.21.98.4). Genes: pqqE (SAMN05421828_102191, A0A8G2CJB0)
  [PQQ precursor protein] + S-adenosyl-L-methionine = E-Y cross-linked-[PQQ precursor protein] + 5'-deoxyadenosine + L-methionine + H(+) [RHEA:56836]
Other members. Genes: SAMN05421828_102190 (A0A8G2CI69), pqqB (SAMN05421828_102188, A0A8G2CI70)

Pathway: pyrroloquinoline quinone biosynthesis (cofactor biosynthesis) in Acidiphilium rubrum.
